MapMan bin: Cellular respiration > tricarboxylic acid cycle > 2-oxoglutarate dehydrogenase complex > dihydrolipoamide dehydrogenase component E3
Species: Pisum sativum
Database: MapMan bin assignment (PLAZA 5.0)
Identifier: 2.3.4.3
Parent bin: Cellular respiration > tricarboxylic acid cycle > 2-oxoglutarate dehydrogenase complex

Genes assigned to this bin (1):
- Psat0s2692g0120
